A KEGG organism pathway
Organism: Acinetobacter suaedae (Prokaryotes > Bacteria > other Gammaproteobacteria > Acinetobacter)
Derived from the reference map by orthology, which does not show that the pathway is active here.
Only part of this genome's gene assignments is listed here.

[Reaction sequence 1]
Step 1: L-Serine <=> O-Acetyl-L-serine. L-Serine + Acetyl-CoA <=> O-Acetyl-L-serine + CoA (R00586, EC 2.3.1.30). Catalysed by serine O-acetyltransferase: cysE (F2A31_06825).
Step 2: O-Acetyl-L-serine + Hydrogen sulfide => L-Cysteine. O-Acetyl-L-serine + Hydrogen sulfide <=> L-Cysteine + Acetate (R00897, EC 2.5.1.47). Catalysed by cysteine synthase: cysK (F2A31_14725).

[Further reactions]
- 5'-Methylthioadenosine => S-Methyl-5-thio-D-ribose 1-phosphate. 5'-Methylthioadenosine + Orthophosphate <=> Adenine + S-Methyl-5-thio-D-ribose 1-phosphate (R01402, EC 2.4.2.28). Catalysed by purine-nucleoside/S-methyl-5'-thioadenosine phosphorylase / adenosine deaminase: pgeF (F2A31_11515).
- 4-Phospho-L-aspartate => L-Aspartate 4-semialdehyde. L-Aspartate 4-semialdehyde + Orthophosphate + NADP+ <=> 4-Phospho-L-aspartate + NADPH + H+ (R02291, EC 1.2.1.11). Catalysed by aspartate-semialdehyde dehydrogenase: asd (F2A31_13450).
- L-Homocysteine => L-Methionine. 5-Methyltetrahydrofolate + L-Homocysteine <=> Tetrahydrofolate + L-Methionine (R00946, EC 2.1.1.13). Catalysed by 5-methyltetrahydrofolate--homocysteine methyltransferase: metH (F2A31_04525).
- 3-Sulfino-L-alanine => 3-Sulfinylpyruvate. 3-Sulfino-L-alanine + 2-Oxoglutarate <=> 3-Sulfinylpyruvate + L-Glutamate (R02619, EC 2.6.1.1). Catalysed by aspartate aminotransferase: F2A31_05045.
- L-Cysteine <=> Mercaptopyruvate. L-Cysteine + 2-Oxoglutarate <=> Mercaptopyruvate + Glutamate (R00896, EC 2.6.1.1). Catalysed by aspartate aminotransferase: F2A31_05045.
- L-Cysteate <=> 3-Sulfopyruvate. L-Cysteate + 2-Oxoglutarate <=> 3-Sulfopyruvate + L-Glutamate (R02433, EC 2.6.1.1). Catalysed by aspartate aminotransferase: F2A31_05045.
- O-Phospho-L-serine <=> 3-Phosphonooxypyruvate. O-Phospho-L-serine + 2-Oxoglutarate <=> 3-Phosphonooxypyruvate + L-Glutamate (R04173, EC 2.6.1.52). Catalysed by phosphoserine aminotransferase: serC (F2A31_04640).
- 3-Phosphonooxypyruvate <=> 3-Phospho-D-glycerate. 3-Phospho-D-glycerate + NAD+ <=> 3-Phosphonooxypyruvate + NADH + H+ (R01513, EC 1.1.1.95). Catalysed by D-3-phosphoglycerate dehydrogenase / 2-oxoglutarate reductase: serA (F2A31_01565).
- O-Phospho-L-serine => L-Cysteine. O-Phospho-L-serine + Hydrogen sulfide <=> L-Cysteine + Orthophosphate (R07274, EC 2.5.1.47). Catalysed by cysteine synthase: cysK.
- O-Acetyl-L-serine => S-Sulfo-L-cysteine. O-Acetyl-L-serine + Thiosulfate <=> S-Sulfo-L-cysteine + Acetate (R03132, EC 2.5.1.144). Catalysed by S-sulfo-L-cysteine synthase (O-acetyl-L-serine-dependent): cysM (F2A31_12740).

Name of this pathway: Cysteine and methionine metabolism - Acinetobacter suaedae
KEGG pathway asue00270
Class: Metabolism > Amino acid metabolism

[Modules complete in this genome]
- Cysteine biosynthesis, serine => cysteine (M00021)
